Protein lipoylation via endogenous pathway in Ursus americanus

Class: Protein modification. Proteins placed by automatic annotation (unreviewed entries).

Sub-pathway: protein N(6)-(lipoyl)lysine from octanoyl-[acyl-carrier-protein]
Step 1 of 2: lipoyl(octanoyl) transferase (EC 2.3.1.181). Genes: LIPT2 (A0A452QYZ4)
  octanoyl-[ACP] + L-lysyl-[protein] = N(6)-octanoyl-L-lysyl-[protein] + holo-[ACP] + H(+) [RHEA:17665]
Step 2 of 2: lipoyl synthase (EC 2.8.1.8). Genes: LIAS (A0A452Q7C6)
  [[Fe-S] cluster scaffold protein carrying a second [4Fe-4S](2+) cluster] + N(6)-octanoyl-L-lysyl-[protein] + 2 oxidized [2Fe-2S]-[ferredoxin] + 2 S-adenosyl-L-methionine + 4 H(+) = [[Fe-S] cluster scaffold protein] + N(6)-[(R)-dihydrolipoyl]-L-lysyl-[protein] + 4 Fe(3+) + 2 hydrogen sulfide + 2 5'-deoxyadenosine + 2 L-methionine + 2 reduced [2Fe-2S]-[ferredoxin] [RHEA:16585]
